Haecon_GEMv03 (haecon-GEM): Porphyrin metabolism
Organism: Haemonchus contortus
15 reactions and 6 genes.

1. MAR04657, EC 2.3.1.37
   2-amino-3-oxoadipate + H+ -> 5-aminolevulinate + CO2  (mitochondria)
   Genes: V3C99_009637 or V3C99_009645
   Evidence: PMID 7592562

2. Cytochrome c apocytochrome-c-lyase (MAR04762), EC 4.4.1.17
   apocytochrome-C + heme -> cytochrome-C  (mitochondria)
   Genes: V3C99_010484

3. MAR04768
   6 H+ + uroporphyrin III <-> uroporphyrinogen III  (cytosol)
   Evidence: PMID 11281297

4. MAR04769
   6 H+ + uroporphyrin I <-> uroporphyrinogen III  (cytosol)
   Evidence: PMID 11281297

5. MAR04770
   coproporphyrin III + 6 H+ <-> coproporphyrinogen III  (cytosol)
   Evidence: PMID 11281297

6. MAR04771
   H2O + uroporphyrinogen I <-> hydroxymethylbilane  (cytosol)

7. MAR04773
   coproporphyrin I + 6 H+ <-> coproporphyrinogen I  (cytosol)
   Evidence: PMID 11281297

8. Protoporphyrinogen Oxidase (Aerobic) (MAR11316)
   1.5 O2 + protoporphyrinogen IX -> 3 H2O + protoporphyrin  (cytosol)
   Evidence: PMID 21749716

9. Ferrochelatase, Cytosol (MAR11406)
   Fe2+ + protoporphyrin -> 2 H+ + heme  (cytosol)
   Evidence: PMID 21749716

10. MAR09717
   globin + heme -> hemoglobin  (cytosol)

11. MAR20091, EC 2.5.1.-, 2.5.1.141
   farnesyl-PP + H2O + heme -> PPi + Fe(II)-heme o  (cytosol)
   Genes: V3C99_012881

12. MAR20090, EC 2.5.1.-, 2.5.1.141
   H2O + heme + farnesyl-PP -> PPi + Fe(II)-heme o  (mitochondria)
   Genes: V3C99_012881

13. MAR20092, EC 2.5.1.-, 2.5.1.141
   H2O + farnesyl-PP + heme -> PPi + Fe(II)-heme o  (nucleus)
   Genes: V3C99_012881

14. Fe(II):oxygen oxidoreductase (MAR03991), EC 1.16.3.1
   4 Fe2+ + 4 H+ + O2 -> 4 Fe3+ + 2 H2O  (extracellular)
   Genes: V3C99_006284
   Evidence: PMID 16405854, 2154449, 9162052, 9722559

15. MAR06395, EC 1.-.-.-
   ascorbate + 2 Fe3+ -> dehydroascorbic acid + 2 Fe2+ + 2 H+  (extracellular)
   Genes: V3C99_003056

Genes: V3C99_006284, V3C99_009637, V3C99_009645, V3C99_010484, V3C99_003056, V3C99_012881